A KEGG organism pathway
Organism: Drosophila sechellia (Eukaryotes > Animals > Insects > Diptera)
The steps and any description are KEGG's general ones. This genome's genes are matched to them by orthology.

Reactions:
* (1R,2S)-Naphthalene 1,2-oxide => (1R)-Hydroxy-(2R)-glutathionyl-1,2-dihydronaphthalene. (1R,2S)-Naphthalene 1,2-oxide + Glutathione <=> (1R)-Hydroxy-(2R)-glutathionyl-1,2-dihydronaphthalene (R07002, EC 2.5.1.18). Catalysed by glutathione S-transferase: 116800563, GstO3 (6604889), GstO1 (6604893), GstD11 (6606682), 6606685, 6606686, 6606688, 6606689, GstD1 (6606692), GstD9 (6606693), GstD10 (6606694), GstE13 (6608303), GstT1 (6608384), GstT2 (6608385), GstE14 (6608972), GstE10 (6609781), GstE2 (6609783), GstE4 (6609787), 6609788, GstE7 (6609789), GstE8 (6609790), GstE9 (6609791), GstE11 (6609804), gfzf (6614209), GstT3 (6615137), Mgstl (6615180), GstT4 (6618678), GstE12 (6618874), 6619588, 6619589, 6621820; prostaglandin-H2 D-isomerase / glutathione transferase: GstS1 (6609550).
* 1,2-Dihydronaphthalene-1,2-diol => Naphthalene-1,2-diol. 1,2-Dihydronaphthalene-1,2-diol + NADP+ <=> Naphthalene-1,2-diol + NADPH + H+ (R07015, EC 1.3.1.20). Catalysed by dihydrodiol dehydrogenase / D-xylose 1-dehydrogenase (NADP): 6613087, 6613088, 6614431.
* (1S,2R)-Naphthalene 1,2-oxide => (1R)-Glutathionyl-(2R)-hydroxy-1,2-dihydronaphthalene. (1S,2R)-Naphthalene 1,2-oxide + Glutathione <=> (1R)-Glutathionyl-(2R)-hydroxy-1,2-dihydronaphthalene (R07003, EC 2.5.1.18). Catalysed by glutathione S-transferase: 116800563, GstO3, GstO1, GstD11, 6606685, 6606686, 6606688, 6606689, GstD1, GstD9, GstD10, GstE13, GstT1, GstT2, GstE14, GstE10, GstE2, GstE4, 6609788, GstE7, GstE8, GstE9, GstE11, gfzf, GstT3, Mgstl, GstT4, GstE12, 6619588, 6619589, 6621820; prostaglandin-H2 D-isomerase / glutathione transferase: GstS1.
* (1S,2R)-Naphthalene 1,2-oxide => (1S)-Hydroxy-(2S)-glutathionyl-1,2-dihydronaphthalene. (1S,2R)-Naphthalene 1,2-oxide + Glutathione <=> (1S)-Hydroxy-(2S)-glutathionyl-1,2-dihydronaphthalene (R07004, EC 2.5.1.18). Catalysed by glutathione S-transferase: 116800563, GstO3, GstO1, GstD11, 6606685, 6606686, 6606688, 6606689, GstD1, GstD9, GstD10, GstE13, GstT1, GstT2, GstE14, GstE10, GstE2, GstE4, 6609788, GstE7, GstE8, GstE9, GstE11, gfzf, GstT3, Mgstl, GstT4, GstE12, 6619588, 6619589, 6621820; prostaglandin-H2 D-isomerase / glutathione transferase: GstS1.
* 1-Nitronaphthalene-7,8-oxide => 1-Nitro-7-hydroxy-8-glutathionyl-7,8-dihydronaphthalene. 1-Nitronaphthalene-7,8-oxide + Glutathione <=> 1-Nitro-7-hydroxy-8-glutathionyl-7,8-dihydronaphthalene (R07023, EC 2.5.1.18). Catalysed by glutathione S-transferase: 116800563, GstO3, GstO1, GstD11, 6606685, 6606686, 6606688, 6606689, GstD1, GstD9, GstD10, GstE13, GstT1, GstT2, GstE14, GstE10, GstE2, GstE4, 6609788, GstE7, GstE8, GstE9, GstE11, gfzf, GstT3, Mgstl, GstT4, GstE12, 6619588, 6619589, 6621820; prostaglandin-H2 D-isomerase / glutathione transferase: GstS1.
* 1-Nitronaphthalene-7,8-oxide => 1-Nitro-7-glutathionyl-8-hydroxy-7,8-dihydronaphthalene. 1-Nitronaphthalene-7,8-oxide + Glutathione <=> 1-Nitro-7-glutathionyl-8-hydroxy-7,8-dihydronaphthalene (R07024, EC 2.5.1.18). Catalysed by glutathione S-transferase: 116800563, GstO3, GstO1, GstD11, 6606685, 6606686, 6606688, 6606689, GstD1, GstD9, GstD10, GstE13, GstT1, GstT2, GstE14, GstE10, GstE2, GstE4, 6609788, GstE7, GstE8, GstE9, GstE11, gfzf, GstT3, Mgstl, GstT4, GstE12, 6619588, 6619589, 6621820; prostaglandin-H2 D-isomerase / glutathione transferase: GstS1.
* 1-Nitronaphthalene-5,6-oxide => 1-Nitro-5-hydroxy-6-glutathionyl-5,6-dihydronaphthalene. 1-Nitronaphthalene-5,6-oxide + Glutathione <=> 1-Nitro-5-hydroxy-6-glutathionyl-5,6-dihydronaphthalene (R07025, EC 2.5.1.18). Catalysed by glutathione S-transferase: 116800563, GstO3, GstO1, GstD11, 6606685, 6606686, 6606688, 6606689, GstD1, GstD9, GstD10, GstE13, GstT1, GstT2, GstE14, GstE10, GstE2, GstE4, 6609788, GstE7, GstE8, GstE9, GstE11, gfzf, GstT3, Mgstl, GstT4, GstE12, 6619588, 6619589, 6621820; prostaglandin-H2 D-isomerase / glutathione transferase: GstS1.
* 1-Nitronaphthalene-5,6-oxide => 1-Nitro-5-glutathionyl-6-hydroxy-5,6-dihydronaphthalene. 1-Nitronaphthalene-5,6-oxide + Glutathione <=> 1-Nitro-5-glutathionyl-6-hydroxy-5,6-dihydronaphthalene (R07026, EC 2.5.1.18). Catalysed by glutathione S-transferase: 116800563, GstO3, GstO1, GstD11, 6606685, 6606686, 6606688, 6606689, GstD1, GstD9, GstD10, GstE13, GstT1, GstT2, GstE14, GstE10, GstE2, GstE4, 6609788, GstE7, GstE8, GstE9, GstE11, gfzf, GstT3, Mgstl, GstT4, GstE12, 6619588, 6619589, 6621820; prostaglandin-H2 D-isomerase / glutathione transferase: GstS1.
* Bromobenzene-3,4-oxide => 3,4-Dihydro-3-hydroxy-4-S-glutathionyl bromobenzene. Bromobenzene-3,4-oxide + Glutathione <=> 3,4-Dihydro-3-hydroxy-4-S-glutathionyl bromobenzene (R07069, EC 2.5.1.18). Catalysed by glutathione S-transferase: 116800563, GstO3, GstO1, GstD11, 6606685, 6606686, 6606688, 6606689, GstD1, GstD9, GstD10, GstE13, GstT1, GstT2, GstE14, GstE10, GstE2, GstE4, 6609788, GstE7, GstE8, GstE9, GstE11, gfzf, GstT3, Mgstl, GstT4, GstE12, 6619588, 6619589, 6621820; prostaglandin-H2 D-isomerase / glutathione transferase: GstS1.
* Bromobenzene-2,3-oxide => 2,3-Dihydro-2-S-glutathionyl-3-hydroxy bromobenzene. Bromobenzene-2,3-oxide + Glutathione <=> 2,3-Dihydro-2-S-glutathionyl-3-hydroxy bromobenzene (R07070, EC 2.5.1.18). Catalysed by glutathione S-transferase: 116800563, GstO3, GstO1, GstD11, 6606685, 6606686, 6606688, 6606689, GstD1, GstD9, GstD10, GstE13, GstT1, GstT2, GstE14, GstE10, GstE2, GstE4, 6609788, GstE7, GstE8, GstE9, GstE11, gfzf, GstT3, Mgstl, GstT4, GstE12, 6619588, 6619589, 6621820; prostaglandin-H2 D-isomerase / glutathione transferase: GstS1.
* Benzo[a]pyrene-7,8-dihydrodiol => 7,8-Dihydro-7-hydroxy-8-S-glutathionyl-benzo[a]pyrene. Benzo[a]pyrene-7,8-dihydrodiol + Glutathione <=> 7,8-Dihydro-7-hydroxy-8-S-glutathionyl-benzo[a]pyrene + H2O (R07084, EC 2.5.1.18). Catalysed by glutathione S-transferase: 116800563, GstO3, GstO1, GstD11, 6606685, 6606686, 6606688, 6606689, GstD1, GstD9, GstD10, GstE13, GstT1, GstT2, GstE14, GstE10, GstE2, GstE4, 6609788, GstE7, GstE8, GstE9, GstE11, gfzf, GstT3, Mgstl, GstT4, GstE12, 6619588, 6619589, 6621820; prostaglandin-H2 D-isomerase / glutathione transferase: GstS1.
* Benzo[a]pyrene-4,5-oxide => 4,5-Dihydro-4-hydroxy-5-S-glutathionyl-benzo[a]pyrene. Benzo[a]pyrene-4,5-oxide + Glutathione <=> 4,5-Dihydro-4-hydroxy-5-S-glutathionyl-benzo[a]pyrene (R07083, EC 2.5.1.18). Catalysed by glutathione S-transferase: 116800563, GstO3, GstO1, GstD11, 6606685, 6606686, 6606688, 6606689, GstD1, GstD9, GstD10, GstE13, GstT1, GstT2, GstE14, GstE10, GstE2, GstE4, 6609788, GstE7, GstE8, GstE9, GstE11, gfzf, GstT3, Mgstl, GstT4, GstE12, 6619588, 6619589, 6621820; prostaglandin-H2 D-isomerase / glutathione transferase: GstS1.
* 2,2-Dichloroacetaldehyde => S-(2,2-Dichloro-1-hydroxy)ethyl glutathione. 2,2-Dichloroacetaldehyde + Glutathione <=> S-(2,2-Dichloro-1-hydroxy)ethyl glutathione (R07091, EC 2.5.1.18). Catalysed by glutathione S-transferase: 116800563, GstO3, GstO1, GstD11, 6606685, 6606686, 6606688, 6606689, GstD1, GstD9, GstD10, GstE13, GstT1, GstT2, GstE14, GstE10, GstE2, GstE4, 6609788, GstE7, GstE8, GstE9, GstE11, gfzf, GstT3, Mgstl, GstT4, GstE12, 6619588, 6619589, 6621820; prostaglandin-H2 D-isomerase / glutathione transferase: GstS1.
* 1,1-Dichloroethylene epoxide => 2-(S-Glutathionyl)acetyl chloride. 1,1-Dichloroethylene epoxide + Glutathione <=> 2-(S-Glutathionyl)acetyl chloride + Hydrochloric acid (R07092, EC 2.5.1.18). Catalysed by glutathione S-transferase: 116800563, GstO3, GstO1, GstD11, 6606685, 6606686, 6606688, 6606689, GstD1, GstD9, GstD10, GstE13, GstT1, GstT2, GstE14, GstE10, GstE2, GstE4, 6609788, GstE7, GstE8, GstE9, GstE11, gfzf, GstT3, Mgstl, GstT4, GstE12, 6619588, 6619589, 6621820; prostaglandin-H2 D-isomerase / glutathione transferase: GstS1.
* 2-(S-Glutathionyl)acetyl chloride => 2-(S-Glutathionyl)acetyl glutathione. 2-(S-Glutathionyl)acetyl chloride + Glutathione <=> 2-(S-Glutathionyl)acetyl glutathione + Hydrochloric acid (R07094, EC 2.5.1.18). Catalysed by glutathione S-transferase: 116800563, GstO3, GstO1, GstD11, 6606685, 6606686, 6606688, 6606689, GstD1, GstD9, GstD10, GstE13, GstT1, GstT2, GstE14, GstE10, GstE2, GstE4, 6609788, GstE7, GstE8, GstE9, GstE11, gfzf, GstT3, Mgstl, GstT4, GstE12, 6619588, 6619589, 6621820; prostaglandin-H2 D-isomerase / glutathione transferase: GstS1.
* Chloroacetyl chloride => S-(2-Chloroacetyl)glutathione. Chloroacetyl chloride + Glutathione <=> S-(2-Chloroacetyl)glutathione + Hydrochloric acid (R07093, EC 2.5.1.18). Catalysed by glutathione S-transferase: 116800563, GstO3, GstO1, GstD11, 6606685, 6606686, 6606688, 6606689, GstD1, GstD9, GstD10, GstE13, GstT1, GstT2, GstE14, GstE10, GstE2, GstE4, 6609788, GstE7, GstE8, GstE9, GstE11, gfzf, GstT3, Mgstl, GstT4, GstE12, 6619588, 6619589, 6621820; prostaglandin-H2 D-isomerase / glutathione transferase: GstS1.
* Chloral hydrate => Trichloroethanol. Chloral hydrate + NADH + H+ <=> Trichloroethanol + NAD+ + H2O (R07105, EC 1.1.1.1). Catalysed by S-(hydroxymethyl)glutathione dehydrogenase / alcohol dehydrogenase: Fdh (6606899).
* Trichloroethanol <=> Trichloroethanol glucuronide. Trichloroethanol + UDP-glucuronate <=> Trichloroethanol glucuronide + UDP (R07106, EC 2.4.1.17). Catalysed by glucuronosyltransferase: Ugt303A1 (6606870), Ugt35A1 (6606873), Ugt35E2 (6606875), Ugt35C1 (6606886), Ugt37C1 (6609502), Ugt307A1 (6611498), Ugt35D1 (6612980), Ugt36A1 (6613263), Ugt49B2 (6614348), Ugt37C2 (6614428), Ugt37D1 (6614430), Ugt301D1 (6614556), Ugt36F1 (6614592), Ugt49B1 (6615332), Ugt49C1 (6615333), Ugt317A1 (6615559), Ugt37A1 (6618128), Ugt316A1 (6618381).
* Trichloroethene => S-(1,2-Dichlorovinyl)glutathione. Trichloroethene + Glutathione <=> S-(1,2-Dichlorovinyl)glutathione + Hydrochloric acid (R07100, EC 2.5.1.18). Catalysed by glutathione S-transferase: 116800563, GstO3, GstO1, GstD11, 6606685, 6606686, 6606688, 6606689, GstD1, GstD9, GstD10, GstE13, GstT1, GstT2, GstE14, GstE10, GstE2, GstE4, 6609788, GstE7, GstE8, GstE9, GstE11, gfzf, GstT3, Mgstl, GstT4, GstE12, 6619588, 6619589, 6621820; prostaglandin-H2 D-isomerase / glutathione transferase: GstS1.
* 2-Bromoacetaldehyde => S-(Formylmethyl)glutathione. 2-Bromoacetaldehyde + Glutathione <=> S-(Formylmethyl)glutathione + Hydrobromic acid (R07116, EC 2.5.1.18). Catalysed by glutathione S-transferase: 116800563, GstO3, GstO1, GstD11, 6606685, 6606686, 6606688, 6606689, GstD1, GstD9, GstD10, GstE13, GstT1, GstT2, GstE14, GstE10, GstE2, GstE4, 6609788, GstE7, GstE8, GstE9, GstE11, gfzf, GstT3, Mgstl, GstT4, GstE12, 6619588, 6619589, 6621820; prostaglandin-H2 D-isomerase / glutathione transferase: GstS1.
* 1,2-Dibromoethane => Glutathione episulfonium ion. 1,2-Dibromoethane + Glutathione + H+ <=> Glutathione episulfonium ion + 2 Hydrobromic acid (R07113, EC 2.5.1.18). Catalysed by glutathione S-transferase: 116800563, GstO3, GstO1, GstD11, 6606685, 6606686, 6606688, 6606689, GstD1, GstD9, GstD10, GstE13, GstT1, GstT2, GstE14, GstE10, GstE2, GstE4, 6609788, GstE7, GstE8, GstE9, GstE11, gfzf, GstT3, Mgstl, GstT4, GstE12, 6619588, 6619589, 6621820; prostaglandin-H2 D-isomerase / glutathione transferase: GstS1.
* Aflatoxin B1-exo-8,9-epoxide => Aflatoxin B1exo-8,9-epoxide-GSH. Aflatoxin B1-exo-8,9-epoxide + Glutathione <=> Aflatoxin B1exo-8,9-epoxide-GSH (R09409, EC 2.5.1.18). Catalysed by glutathione S-transferase: 116800563, GstO3, GstO1, GstD11, 6606685, 6606686, 6606688, 6606689, GstD1, GstD9, GstD10, GstE13, GstT1, GstT2, GstE14, GstE10, GstE2, GstE4, 6609788, GstE7, GstE8, GstE9, GstE11, gfzf, GstT3, Mgstl, GstT4, GstE12, 6619588, 6619589, 6621820; prostaglandin-H2 D-isomerase / glutathione transferase: GstS1.
* Links 4-(Methylnitrosamino)-1-(3-pyridyl)-1-butanol and 4-(Methylnitrosamino)-1-(3-pyridyl)-1-butanol glucuronide. 4-(Methylnitrosamino)-1-(3-pyridyl)-1-butanol + UDP-glucuronate <=> 4-(Methylnitrosamino)-1-(3-pyridyl)-1-butanol glucuronide + UDP (R09426, EC 2.4.1.17). Catalysed by glucuronosyltransferase: Ugt303A1, Ugt35A1, Ugt35E2, Ugt35C1, Ugt37C1, Ugt307A1, Ugt35D1, Ugt36A1, Ugt49B2, Ugt37C2, Ugt37D1, Ugt301D1, Ugt36F1, Ugt49B1, Ugt49C1, Ugt317A1, Ugt37A1, Ugt316A1.
* Links 4-(Methylnitrosamino)-1-(3-pyridyl)-1-butanol and NNAL-N-glucuronide. 4-(Methylnitrosamino)-1-(3-pyridyl)-1-butanol + UDP-glucuronate <=> NNAL-N-glucuronide + UDP (R09427, EC 2.4.1.17). Catalysed by glucuronosyltransferase: Ugt303A1, Ugt35A1, Ugt35E2, Ugt35C1, Ugt37C1, Ugt307A1, Ugt35D1, Ugt36A1, Ugt49B2, Ugt37C2, Ugt37D1, Ugt301D1, Ugt36F1, Ugt49B1, Ugt49C1, Ugt317A1, Ugt37A1, Ugt316A1.

This pathway is Metabolism of xenobiotics by cytochrome P450 - Drosophila sechellia.
KEGG pathway dse00980
Class: Metabolism > Xenobiotics biodegradation and metabolism
